Organism: Mus musculus
Source: Rat Genome Database disease ontology annotations
Evidence codes: ISO sequence orthology

Genes annotated directly (1):
- Atp6v0c (ATPase, H+ transporting, lysosomal V0 subunit C): ISO from ClinVar PMID:25741868

Further genes annotated to more specific terms (5):
Scn1a Hcn2 Gabrg2 Adgrv1 Cpa6

Disease: familial febrile seizures
A brain disease characterized by seizures during childhood associated with febrile episodes without any evidence of intracranial infection or defined pathologic or traumatic cause with a familial pattern of inheritance.
Identifier: DOID:0111297
Synonyms: familial febrile convulsions; FEB
Parent terms: is a Febrile Seizures
Child terms with annotated genes: familial febrile seizures 8 (1); familial febrile seizures 4 (1); familial febrile seizures 1 (2); familial febrile seizures 11 (1); familial febrile seizures 2 (1); Familial Febrile Seizures 3A (1)
